Choline degradation in Desulfitobacterium chlororespirans DSM 11544

Class: Amine and polyamine metabolism. Proteins placed by automatic annotation (unreviewed entries).

Member: choline trimethylamine-lyase (EC 4.3.99.4). Genes: cutC (SAMN02745215_01907, A0A1M7TEX2)
  choline = trimethylamine + acetaldehyde [RHEA:35095]
Member. Genes: cutD (SAMN02745215_01906, A0A1M7TEM6)
  glycyl-[protein] + reduced [flavodoxin] + S-adenosyl-L-methionine = glycin-2-yl radical-[protein] + semiquinone [flavodoxin] + 5'-deoxyadenosine + L-methionine + H(+) [RHEA:61976]
